One subsystem of AGORA2 Paenibacillus ihumii DSM 100664, a genome-scale metabolic model of Paenibacillus ihumii DSM 100664, version 2.01: 5 reactions and 8 genes.
Reactions are grouped by the subsystem they have in other AGORA2 strains.

reaction | equation | compartment | EC | gene rule | PMID
glutamate racemase | D-Glutamate <-> L-glutamate | cytoplasm | 5.1.1.3 | BN2762_RS20535 | -
Glutamine Synthetase | ATP + L-glutamate + Ammonium -> ADP + L-glutamine + proton + hydrogenphosphate | cytoplasm | 6.3.1.2 | BN2762_RS16180 | -
glutaminase | L-glutamine + Water -> L-glutamate + Ammonium | cytoplasm | 1.4.1.13, 1.4.7.1, 3.5.1.2, 3.5.1.38, 4.3.3.6, 6.3.4.2, 6.3.5.2, 6.3.5.4, 6.3.5.5 | BN2762_RS13600 or BN2762_RS13595 | -
glutamate dehydrogenase (NADP) | L-glutamate + Water + Nicotinamide adenine dinucleotide phosphate <-> 2-Oxoglutarate + proton + Nicotinamide adenine dinucleotide phosphate - reduced + Ammonium | cytoplasm | 1.4.1.4 | BN2762_RS06335 or BN2762_RS02475 or BN2762_RS14700 or BN2762_RS15895 | -
L-Glutamate:NADP+ oxidoreductase (transaminating) | 2 L-glutamate + Nicotinamide adenine dinucleotide phosphate <-> 2-Oxoglutarate + L-glutamine + proton + Nicotinamide adenine dinucleotide phosphate - reduced | cytoplasm | 1.4.1.13 | BN2762_RS02475 or BN2762_RS15895 or BN2762_RS14700 | -

Genes: BN2762_RS16180, BN2762_RS06335, BN2762_RS02475, BN2762_RS14700, BN2762_RS15895, BN2762_RS13600, BN2762_RS13595, BN2762_RS20535

Subsystem: Glutamate metabolism